L-isoleucine biosynthesis in Brevibacterium aurantiacum

Class: Amino-acid biosynthesis. Proteins placed by automatic annotation (unreviewed entries).

Sub-pathway: 2-oxobutanoate from L-threonine
Step 1 of 1: threonine ammonia-lyase (EC 4.3.1.19). Genes: ilvA (BAUR9175_00829, A0A2H1I1R8), ilvA (FO013_01695, A0A556CQW9)
  L-threonine = 2-oxobutanoate + NH4(+) [RHEA:22108]

Sub-pathway: L-isoleucine from 2-oxobutanoate
Step 1 of 4: acetolactate synthase (EC 2.2.1.6). Genes: BAUR9175_02823 (A0A1D7W5M5), BAUR9175_02822 (A0A1D7W5Q1), ilvN (FO013_10110, A0A2A3YS01), FO013_10105 (A0A556CFB1)
  2 pyruvate + H(+) = (2S)-2-acetolactate + CO2 [RHEA:25249]
Step 2 of 4: ketol-acid reductoisomerase (NADP(+)) (EC 1.1.1.86); ketol-acid reductoisomerase [NAD(P)(+)] (EC 1.1.1.383). Genes: ilvC (BAUR9175_02821, A0A1D7W5U6), ilvC (FO013_10115, A0A556CG13)
  (2R)-2,3-dihydroxy-3-methylbutanoate + NADP(+) = (2S)-2-acetolactate + NADPH + H(+) [RHEA:22068]
  (2R,3R)-2,3-dihydroxy-3-methylpentanoate + NADP(+) = (S)-2-ethyl-2-hydroxy-3-oxobutanoate + NADPH + H(+) [RHEA:13493]
Step 3 of 4: dihydroxy-acid dehydratase (EC 4.2.1.9). Genes: ilvD (BAUR9175_02836, A0A2H1JVC5)
  (2R)-2,3-dihydroxy-3-methylbutanoate = 3-methyl-2-oxobutanoate + H2O [RHEA:24809]
  (2R,3R)-2,3-dihydroxy-3-methylpentanoate = (S)-3-methyl-2-oxopentanoate + H2O [RHEA:27694]
Step 3 of 4: dihydroxy-acid dehydratase (EC 4.2.1.9). Genes: ilvD (FO013_10065, A0A556CG04)
  (2R,3R)-2,3-dihydroxy-3-methylpentanoate = (S)-3-methyl-2-oxopentanoate + H2O [RHEA:27694]
  (2R)-2,3-dihydroxy-3-methylbutanoate = 3-methyl-2-oxobutanoate + H2O [RHEA:24809]
Step 4 of 4: branched-chain-amino-acid transaminase (EC 2.6.1.42). Genes: BAUR9175_02815 (A0A2A3YQI0)
  L-leucine + 2-oxoglutarate = 4-methyl-2-oxopentanoate + L-glutamate [RHEA:18321]
  L-isoleucine + 2-oxoglutarate = (S)-3-methyl-2-oxopentanoate + L-glutamate [RHEA:24801]
  L-valine + 2-oxoglutarate = 3-methyl-2-oxobutanoate + L-glutamate [RHEA:24813]
Step 4 of 4: branched-chain-amino-acid transaminase (EC 2.6.1.42). Genes: FO013_10145 (A0A556CEW9)
  L-isoleucine + 2-oxoglutarate = (S)-3-methyl-2-oxopentanoate + L-glutamate [RHEA:24801]
  L-valine + 2-oxoglutarate = 3-methyl-2-oxobutanoate + L-glutamate [RHEA:24813]
  L-leucine + 2-oxoglutarate = 4-methyl-2-oxopentanoate + L-glutamate [RHEA:18321]
